EMBL GEMs Galbibacter marinus ck I2 15: Nucleotide Metabolism
Organism: Galbibacter marinus ck I2 15
3 reactions and 3 genes.
The model file names no subsystems; reactions are grouped by the subsystem or pathway that their identifiers have in BiGG, VMH, KEGG or MetaCyc, so a group may be only a fragment of its pathway.

reaction | equation | compartment | EC | gene rule | PMID
Adenylate kinase (Inorganic triphosphate) | AMP + Inorganic triphosphate ⇌ ADP + Diphosphate | cytosol | 2.7.4.3 | WP_040460576.1 | -
CTP synthase  NH3 | ATP + Ammonium + UTP → ADP + CTP + 2 H+ + Phosphate | cytosol | 6.3.4.2 | WP_008991386.1 | -
5-Methylcytosine aminohydrolase | H+ + H2O + 5-Methylcytosine ⇌ Ammonium + Thymine | cytosol | 3.5.4.1 | WP_008990028.1 | -